Coenzyme metabolism > phylloquinone biosynthesis > 1,4-dihydroxy-2-naphtoate-phytyltransferase (MenA/ABC4)
Phyllostachys edulis, MapMan bin assignment (PLAZA 5.0)

Identifier: 7.14.7
Parent bin: Coenzyme metabolism > phylloquinone biosynthesis

Genes assigned to this bin (2):
- PH02Gene05454
- PH02Gene15275
